Lipopolysaccharide biosynthesis in Elstera litoralis

Class: Bacterial outer membrane biogenesis. Proteins placed by automatic annotation (unreviewed entries).

Member: 3-deoxy-8-phosphooctulonate synthase (EC 2.5.1.55). Genes: kdsA (VZ95_09930, A0A0F3ISH3)
  D-arabinose 5-phosphate + phosphoenolpyruvate + H2O = 3-deoxy-alpha-D-manno-2-octulosonate-8-phosphate + phosphate [RHEA:14053]
